Acetyl-CoA biosynthesis in Caloramator australicus RC3

Class: Metabolic intermediate biosynthesis. Proteins placed by automatic annotation (unreviewed entries).

Sub-pathway: acetyl-CoA from acetate
Step 1 of 2: acetate kinase (EC 2.7.2.1). Genes: ackA (CAAU_0333, G0V4E2)
  acetate + ATP = acetyl phosphate + ADP [RHEA:11352]
